AGORA2 Oceanobacillus caeni HM6: Inositol phosphate metabolism
Organism: Oceanobacillus caeni HM6
9 reactions and 15 genes.
Reactions are grouped by the subsystem they have in other AGORA2 strains.

- H2O + 1D-myo-inositol 1-phosphate(2-) → myo-inositol + phosphate in the cytoplasm. Myo-Inositol 1-Phosphatase (EC 3.1.3.25), encoded by AFL42_RS11085. Rhea 27673; KEGG R01185; MetaNetX MNXR101570.
- myo-inositol + NAD+ → 2-Inosose + H+ + NADH in the cytoplasm. inositol 2 dehydrogenase (EC 1.1.1.18), encoded by AFL42_RS02730 or AFL42_RS02825 or AFL42_RS02705 or AFL42_RS00680 or AFL42_RS05195 or AFL42_RS02815. MetaNetX MNXR3109.
- 2-Inosose → D-2,3-Diketo 4-deoxy-epi-inositol + H2O in the cytoplasm. 2-Inosose dehydratase (EC 4.2.1.44), encoded by AFL42_RS02665 or AFL42_RS02700 or AFL42_RS02800. MetaNetX MNXR73960.
- D-2,3-Diketo 4-deoxy-epi-inositol + H2O → 2-deoxy-5-keto-D-gluconic acid + H+ in the cytoplasm. D-2,3-Diketo 4-deoxy-epi-inositol dehydratase (EC 3.7.1), encoded by AFL42_RS02670 or AFL42_RS02810. MetaNetX MNXR87216.
- 5-Deoxy glucuronic acid ⇌ 2-deoxy-5-keto-D-gluconic acid in the cytoplasm. 5-deoxy-glucuronate isomerase (EC 5.3.1.-) (EC 5.3.1.30), encoded by AFL42_RS02680 or AFL42_RS02805. MetaNetX MNXR18179.
- ATP + 2-deoxy-5-keto-D-gluconic acid → ADP + 6-phosphonato-5-dehydro-2-deoxy-D-gluconate(3-) + H+ in the cytoplasm. 2-Deoxy-5-Keto-D-gluconate kinase (EC 2.7.1.92), encoded by AFL42_RS02675 and (AFL42_RS02680 or AFL42_RS02805). MetaNetX MNXR8291.
- D-2,3-Diketo 4-deoxy-epi-inositol + H2O → 5-Deoxy glucuronic acid + H+ in the cytoplasm. D-2,3-Dikety 4-deoxy-epi-inisitol dehydratase (EC 3.7.1.22), encoded by AFL42_RS02810 or AFL42_RS02670. MetaNetX MNXR75503.
- H2O + 1D-myo-inositol 3-phosphate(2-) → myo-inositol + phosphate in the cytoplasm. Myo-Inositol 3-Phosphatase (EC 3.1.3.25), encoded by AFL42_RS11085. Rhea 30742; KEGG R01187; MetaNetX MNXR101574.
- H2O + 1D-myo-inositol 4-phosphate(2-) → myo-inositol + phosphate in the cytoplasm. Myo-Inositol 4-Phosphatase (EC 3.1.3.25), encoded by AFL42_RS11085. Rhea 30738; KEGG R01186; MetaNetX MNXR101579.

Genes: AFL42_RS02665, AFL42_RS02700, AFL42_RS02800, AFL42_RS02680, AFL42_RS02805, AFL42_RS02675, AFL42_RS02670, AFL42_RS02810, AFL42_RS02730, AFL42_RS02825, AFL42_RS02705, AFL42_RS00680, AFL42_RS05195, AFL42_RS02815, AFL42_RS11085